AGORA2 Burkholderiales bacterium 1 1 47, a genome-scale metabolic model of Burkholderiales bacterium 1 1 47: subsystems with one or two reactions

- acyl carrier protein + Acetyl-CoA <=> Acetyl-ACP + CoA in the cytosol. Acetyl Coenzyme A Acp Transacylase (EC 2.3.1.38), encoded by 469610.4.peg.510 and 469610.4.peg.514.
- acyl carrier protein + Malonyl-CoA <=> CoA + Malonyl-[acyl-carrier protein] in the cytosol. Malonyl Coenzyme A-Acp Transacylase (EC 2.3.1.85), encoded by 469610.4.peg.511.
Subsystem: Fatty acid oxidation

- L-aspartate + H+ => beta-alanine + CO2 in the cytosol. Aspartate 1-Decarboxylase (EC 4.1.1.11, 4.1.1.15), encoded by 469610.4.1808.peg.
Subsystem: Beta-alanine metabolism

- Biotinyl-5-AMP + Diphosphate => ATP + Biotin + H+ in the cytosol. biotin-[acetyl-CoA-carboxylase] ligase, irreversible (EC 6.2.1.11, 6.3.4.9, 6.3.4.10, 6.3.4.11, 6.3.4.15), encoded by 469610.4.peg.248.
- Holocarboxylase (biotin covalent bound to Lys residue of apoC) + ATP + Bicarbonate => ADP + Carboxybiotin-carboxyl-carrier protein + H+ + phosphate in the cytosol. biotin-carboxyl-carrier-protein:carbon-dioxide ligase (ADP-forming), encoded by 469610.4.peg.1191 and 469610.4.peg.1192 and 469610.4.peg.248.
Subsystem: Biotin metabolism

- 2-Carboxy-2,5-dihydro-5-oxofuran-2-acetate + H+ => 5-Oxo-4,5-dihydrofuran-2-acetate + CO2 in the cytosol. 4-carboxymuconolactone decarboxylase (EC 4.1.1.44), encoded by 469610.4.peg.1901 or 469610.4.peg.306.
- 5-Oxo-4,5-dihydrofuran-2-acetate + H2O => 3-Oxoadipate + H+ in the cytosol. 3-oxoadipate enol-lactone hydrolase (EC 3.1.1.24), encoded by 469610.4.peg.224.
Subsystem: Benzoate degradation

- 2 S-Adenosyl-L-methionine + Coproporphyrinogen III => 2 CO2 + 2 5-Deoxyadenosine + 2 L-methionine + Protoporphyrinogen IX in the cytosol. Oxygen Independent coproporphyrinogen-III oxidase (EC 1.3.99.22), encoded by 469610.4.peg.1630.
- 3 Fumarate + Protoporphyrinogen IX => Protoporphyrin + 3 Succinate in the cytosol. protoporphyrinogen oxidase (anaerobic) (EC 1.3.3.4), encoded by 469610.4.peg.1099.
Subsystem: Vitamin B12 metabolism

- Dimethylallyl diphosphate + Isopentenyl diphosphate => Geranyl diphosphate + Diphosphate in the cytosol. Dimethylallyltranstransferase (EC 2.5.1.1), encoded by 469610.4.peg.2144 or 469610.4.peg.607.
- Geranyl diphosphate + Isopentenyl diphosphate => Farnesyl diphosphate + Diphosphate in the cytosol. Geranyltranstransferase (EC 2.5.1.10), encoded by 469610.4.peg.2144 or 469610.4.peg.607.
Subsystem: Cholesterol metabolism

- D-Fructose 1-phosphate <=> Dihydroxyacetone phosphate + D-Glyceraldehyde in the cytosol. D-Fructose 1-Phosphate D-Glyceraldehyde-3-Phosphate-Lyase (EC 4.1.2.13), encoded by 469610.4.peg.1259.
- GDP-alpha-D-mannose(2-) => GDP-4-dehydro-6-deoxy-alpha-D-mannose(2-) + H2O in the cytosol. GDP-D-Mannose Dehydratase (EC 4.2.1.47), encoded by 469610.4.peg.831.
Subsystem: Fructose and mannose metabolism

- dTTP + D-Glucose 1-phosphate + H+ => dTDP-glucose(2-) + Diphosphate in the cytosol. Glucose-1-Phosphate Thymidylyltransferase (EC 2.7.7.24), encoded by 469610.4.peg.697.
- dTDP-glucose(2-) => dTDP-4-dehydro-6-deoxy-alpha-D-glucose(2-) + H2O in the cytosol. DTDPglucose 4, 6-Dehydratase (EC 4.2.1.46), encoded by 469610.4.peg.698.
Subsystem: Nucleotide sugar metabolism

- D-Glucose 1-phosphate + H+ + UTP <=> Diphosphate + UDPglucose in the cytosol. UTP-Glucose-1-Phosphate Uridylyltransferase (EC 2.7.7.9), encoded by 469610.4.peg.108.
- UDPglucose <=> UDP-D-galactose(2-) in the cytosol. UDPglucose 4-Epimerase (EC 5.1.3.2), encoded by 469610.4.peg.1632 or 469610.4.peg.603.
Subsystem: Galactose metabolism

- L-Glutamyl-tRNA(Glu) + H+ + NADPH => L-Glutamate 1-semialdehyde + NADP+ + tRNA (Glu) in the cytosol. glutamyl-tRNA reductase (EC 1.2.1.70), encoded by 469610.4.peg.53.
- ATP + L-glutamate + tRNA (Glu) => AMP + L-Glutamyl-tRNA(Glu) + Diphosphate in the cytosol. Glutamyl-tRNA synthetase (EC 6.1.1.17), encoded by 469610.4.peg.1299.
Subsystem: tRNA Charging

- CO2 + H2O <=> H+ + Bicarbonate in the cytosol. Carboxylic Acid Dissociation (EC 4.2.1.1), encoded by 469610.4.peg.548.
Subsystem: Miscellaneous

- NADH + 2 Nitric oxide + 2 O2 => H+ + NAD+ + 2 Nitrate in the cytosol. nitric oxide dioxygenase (EC 1.14.12.17), encoded by 469610.4.1323_87.peg.
- NADPH + 2 Nitric oxide + 2 O2 => H+ + NADP+ + 2 Nitrate in the cytosol. nitric oxide dioxygenase (EC 1.14.12.17), encoded by 469610.4.1323_87.peg.
Subsystem: Nitrogen metabolism

- H2O + Diphosphate => H+ + 2 phosphate in the cytosol. Inorganic Diphosphatase (EC 3.6.1.1), encoded by 469610.4.peg.1676.
Subsystem: Oxidative phosphorylation

- NADP+ + Protein dithiol <=> H+ + NADPH + Protein disulfide in the cytosol. NADPH protein-disulfide oxidoreductase, encoded by 469610.4.peg.2180.
Subsystem: Others

- 2 H+ + 2 superoxide => Hydrogen peroxide + O2 in the cytosol. Superoxide Dismutase (EC 1.15.1.1), encoded by 469610.4.peg.1638.
- Hydrogen peroxide + Reduced thioredoxin => 2 H2O + Oxidized thioredoxin in the cytosol. hydrogen peroxide reductase (thioredoxin) (EC 1.11.1.7), encoded by 469610.4.peg.357.
Subsystem: ROS detoxification

- ATP + D-glycerate => 3-Phospho-D-glycerate + ADP + H+ in the cytosol. ATP:(R)-Glycerate 3-Phosphotransferase Ec:2.7.1.31, encoded by 469610.4.peg.116.
Subsystem: Unassigned